MapMan bin: 2 > 4 > 3 > 1 > 2
Species: Solanum tuberosum
Database: MapMan bin assignment (Mercator4 v7, UniTato)
Identifier: 2.4.3.1.2
Parent bin: 2 > 4 > 3 > 1

Genes assigned to this bin (2):
- Soltu.DM.05G000600
- Soltu.DM.02G031040
